Lipopolysaccharide biosynthesis in Roseovarius spongiae

Class: Bacterial outer membrane biogenesis. Proteins placed by automatic annotation (unreviewed entries).

Member: 3-deoxy-8-phosphooctulonate synthase (EC 2.5.1.55). Genes: kdsA (D6850_13040, A0A3A8B536)
  D-arabinose 5-phosphate + phosphoenolpyruvate + H2O = 3-deoxy-alpha-D-manno-2-octulosonate-8-phosphate + phosphate [RHEA:14053]
